1241978.5 (emmamglass/ProbioticsAndWomensHealth): Fatty acid biosynthesis
Organism: Chryseobacterium bernardetii
42 reactions and 44 genes.
The model file names no subsystems; reactions are grouped by the subsystem or pathway that their identifiers have in BiGG, VMH, KEGG or MetaCyc, so a group may be only a fragment of its pathway.
Identifiers like cben:EG339_05580 are KEGG genes, often of other species, which seem to stand in for this genome's matching genes.

reaction | equation | compartment | EC | gene rule | PMID
(3R)-3-Hydroxypalmitoyl-[acyl-carrier-protein]:NADP+ oxidoreductase | R-3-hydroxypalmitoyl-acyl-carrierprotein- + NADP + 2 H+ <-> NADPH + 3-oxohexadecanoyl-acp | cytosol | 1.1.1.100, 2.3.1.85, 2.3.1.86 | cben:EG339_05580 or nmk:CHR53_22240 or cben:EG339_15475 or cben:EG339_20120 or rub:GBA63_09990 or cbe:Cbei_3904 or amr:AM1_6363 or rar:RIA_0263 or cbut:ATN24_08040 or bfm:BP422_06270 or slz:B5P37_10585 or htu:Htur_3779 or cben:EG339_04095 or pagh:NIES204_35430 or euu:ADJ67_02875 or pib:BBD41_15300 or vaf:D1115_14235 or cben:EG339_10935 | -
3-oxoacyl-[acyl-carrier-protein] synthase | Myristoyl-ACP + Malonyl-acyl-carrierprotein- <-> 3-oxohexadecanoyl-acp + CO2 + ACP | cytosol | 2.3.1.179, 2.3.1.180, 2.3.1.41 | cben:EG339_04030 or bdh:GV66_06750 or fcr:HYN56_05575 or cben:EG339_06715 or fjo:Fjoh_4313 or zga:ZOBELLIA_2062 or cben:EG339_03005 or aok:A3BBH6_12050 or nop:Nos7524_5381 or cben:EG339_04090 | -
3-oxo-hexanoyl-[acyl-carrier protein] synthase | Butyryl-ACP + Malonyl-acyl-carrierprotein- <-> CO2 + 3-Oxohexanoyl-[acp] + ACP | cytosol | 2.3.1.179, 2.3.1.180, 2.3.1.41 | cben:EG339_04030 or bdh:GV66_06750 or fcr:HYN56_05575 or cben:EG339_06715 or fjo:Fjoh_4313 or zga:ZOBELLIA_2062 or cben:EG339_03005 or aok:A3BBH6_12050 or nop:Nos7524_5381 or cben:EG339_04090 | -
3-Hydroxyhexanoyl-[Acyl-Carrier Protein] Reductase | D-3-Hydroxyhexanoyl-[acp] + NADP <-> NADPH + 3-Oxohexanoyl-[acp] | cytosol | 1.1.1.100, 2.3.1.85, 2.3.1.86 | cben:EG339_05580 or nmk:CHR53_22240 or cben:EG339_15475 or cben:EG339_20120 or rub:GBA63_09990 or cbe:Cbei_3904 or amr:AM1_6363 or rar:RIA_0263 or cbut:ATN24_08040 or bfm:BP422_06270 or slz:B5P37_10585 or htu:Htur_3779 or cben:EG339_04095 or pagh:NIES204_35430 or euu:ADJ67_02875 or pib:BBD41_15300 or vaf:D1115_14235 or cben:EG339_10935 | -
3-oxo-decanoyl-[acyl-carrier protein] synthase | Octanoyl-ACP + Malonyl-acyl-carrierprotein- <-> 3-oxodecanoyl-acp + CO2 + ACP | cytosol | 2.3.1.179, 2.3.1.180, 2.3.1.41 | cben:EG339_04030 or bdh:GV66_06750 or fcr:HYN56_05575 or cben:EG339_06715 or fjo:Fjoh_4313 or zga:ZOBELLIA_2062 or cben:EG339_03005 or aok:A3BBH6_12050 or nop:Nos7524_5381 or cben:EG339_04090 | -
(3R)-3-Hydroxydecanoyl-[acyl-carrier-protein]:NADP+ oxidoreductase | (R)-3-Hydroxydecanoyl-[acyl-carrier protein] + NADP <-> NADPH + H+ + 3-oxodecanoyl-acp | cytosol | 1.1.1.100, 2.3.1.85, 2.3.1.86 | cben:EG339_05580 or nmk:CHR53_22240 or cben:EG339_15475 or cben:EG339_20120 or rub:GBA63_09990 or cbe:Cbei_3904 or amr:AM1_6363 or rar:RIA_0263 or cbut:ATN24_08040 or bfm:BP422_06270 or slz:B5P37_10585 or htu:Htur_3779 or cben:EG339_04095 or pagh:NIES204_35430 or euu:ADJ67_02875 or pib:BBD41_15300 or vaf:D1115_14235 or cben:EG339_10935 | -
Beta-Ketoacyl-Acp Synthetase | Dodecanoyl-ACP + Malonyl-acyl-carrierprotein- <-> 3-oxotetradecanoyl-acp + CO2 + ACP | cytosol | 2.3.1.179, 2.3.1.180, 2.3.1.41 | cben:EG339_04030 or bdh:GV66_06750 or fcr:HYN56_05575 or cben:EG339_06715 or fjo:Fjoh_4313 or zga:ZOBELLIA_2062 or cben:EG339_03005 or aok:A3BBH6_12050 or nop:Nos7524_5381 or cben:EG339_04090 | -
3-Oxo-Meristoyl-[Acyl-Carrier Protein] Reductase | HMA + NADP <-> NADPH + 3-oxotetradecanoyl-acp | cytosol | 1.1.1.100, 2.3.1.85, 2.3.1.86 | cben:EG339_05580 or nmk:CHR53_22240 or cben:EG339_15475 or cben:EG339_20120 or rub:GBA63_09990 or cbe:Cbei_3904 or amr:AM1_6363 or rar:RIA_0263 or cbut:ATN24_08040 or bfm:BP422_06270 or slz:B5P37_10585 or htu:Htur_3779 or cben:EG339_04095 or pagh:NIES204_35430 or euu:ADJ67_02875 or pib:BBD41_15300 or vaf:D1115_14235 or cben:EG339_10935 | -
3-oxo-octanoyl-[acyl-carrier protein] synthase | Hexanoyl-ACP + H+ + Malonyl-acyl-carrierprotein- <-> 3-oxooctanoyl-acp + CO2 + ACP | cytosol | 2.3.1.179, 2.3.1.180, 2.3.1.41 | cben:EG339_04030 or bdh:GV66_06750 or fcr:HYN56_05575 or cben:EG339_06715 or fjo:Fjoh_4313 or zga:ZOBELLIA_2062 or cben:EG339_03005 or aok:A3BBH6_12050 or nop:Nos7524_5381 or cben:EG339_04090 | -
(3R)-3-Hydroxyoctanoyl-[acyl-carrier-protein]:NADP+ oxidoreductase | (R)-3-Hydroxyoctanoyl-[acyl-carrier protein] + NADP <-> NADPH + H+ + 3-oxooctanoyl-acp | cytosol | 1.1.1.100, 2.3.1.85, 2.3.1.86 | cben:EG339_05580 or nmk:CHR53_22240 or cben:EG339_15475 or cben:EG339_20120 or rub:GBA63_09990 or cbe:Cbei_3904 or amr:AM1_6363 or rar:RIA_0263 or cbut:ATN24_08040 or bfm:BP422_06270 or slz:B5P37_10585 or htu:Htur_3779 or cben:EG339_04095 or pagh:NIES204_35430 or euu:ADJ67_02875 or pib:BBD41_15300 or vaf:D1115_14235 or cben:EG339_10935 | -
Acetoacetyl-[Acyl-Carrier Protein] Synthase | Acetyl-ACP + Malonyl-acyl-carrierprotein- <-> Acetoacetyl-ACP + CO2 + ACP | cytosol | 2.3.1.179, 2.3.1.180, 2.3.1.41 | cben:EG339_04030 or bdh:GV66_06750 or fcr:HYN56_05575 or cben:EG339_06715 or fjo:Fjoh_4313 or zga:ZOBELLIA_2062 or cben:EG339_03005 or aok:A3BBH6_12050 or nop:Nos7524_5381 or cben:EG339_04090 | -
(3R)-3-Hydroxybutanoyl-[acyl-carrier protein]:NADP+ oxidoreductase | (R)-3-Hydroxybutanoyl-[acyl-carrier protein] + NADP <-> NADPH + Acetoacetyl-ACP | cytosol | 1.1.1.100, 2.3.1.85, 2.3.1.86 | cben:EG339_05580 or nmk:CHR53_22240 or cben:EG339_15475 or cben:EG339_20120 or rub:GBA63_09990 or cbe:Cbei_3904 or amr:AM1_6363 or rar:RIA_0263 or cbut:ATN24_08040 or bfm:BP422_06270 or slz:B5P37_10585 or htu:Htur_3779 or cben:EG339_04095 or pagh:NIES204_35430 or euu:ADJ67_02875 or pib:BBD41_15300 or vaf:D1115_14235 or cben:EG339_10935 | -
3-oxo-dodecanoyl-[acyl-carrier protein] synthase | Decanoyl-ACP + Malonyl-acyl-carrierprotein- <-> 3-oxododecanoyl-acp + CO2 + ACP | cytosol | 2.3.1.179, 2.3.1.180, 2.3.1.41 | cben:EG339_04030 or bdh:GV66_06750 or fcr:HYN56_05575 or cben:EG339_06715 or fjo:Fjoh_4313 or zga:ZOBELLIA_2062 or cben:EG339_03005 or aok:A3BBH6_12050 or nop:Nos7524_5381 or cben:EG339_04090 | -
3-Oxo-Dodecanoyl-[Acyl-Carrier Protein] Reductase | D-3-Hydroxydodecanoyl-[acp] + NADP <-> NADPH + 3-oxododecanoyl-acp | cytosol | 1.1.1.100, 2.3.1.85, 2.3.1.86 | cben:EG339_05580 or nmk:CHR53_22240 or cben:EG339_15475 or cben:EG339_20120 or rub:GBA63_09990 or cbe:Cbei_3904 or amr:AM1_6363 or rar:RIA_0263 or cbut:ATN24_08040 or bfm:BP422_06270 or slz:B5P37_10585 or htu:Htur_3779 or cben:EG339_04095 or pagh:NIES204_35430 or euu:ADJ67_02875 or pib:BBD41_15300 or vaf:D1115_14235 or cben:EG339_10935 | -
3-Oxoacyl-[Acyl-Carrier-Protein] Synthase Homolog | hexadecanoyl-acp + H+ + Malonyl-acyl-carrierprotein- <-> 3-Oxostearoyl-[acp] + CO2 + ACP | cytosol | 2.3.1.-, 2.3.1.179, 2.3.1.41 | cben:EG339_04030 or bdh:GV66_06750 or fcr:HYN56_05575 or cben:EG339_06715 or fjo:Fjoh_4313 or zga:ZOBELLIA_2062 or cben:EG339_03005 or aok:A3BBH6_12050 or nop:Nos7524_5381 or cben:EG339_04090 | -
Fatty-Acyl-Acp Hydrolase (N-C8:0) | H2O + Octanoyl-ACP <-> octanoate + H+ + ACP | cytosol | 3.1.2.-, 3.1.2.14 | myr:MYRA21_3223 | -
Fatty-Acyl-Acp Hydrolase (N-C10:0) | H2O + Decanoyl-ACP <-> Decanoate + H+ + ACP | cytosol | 3.1.2.-, 3.1.2.14 | myr:MYRA21_3223 | -
3.1.2.21-RXN | H2O + Dodecanoyl-ACP <-> ddca + H+ + ACP | cytosol | 3.1.2.14, 3.1.2.21 | myr:MYRA21_3223 | -
FabD | H+ + Malonyl-CoA + ACP <-> CoA + Malonyl-acyl-carrierprotein- | cytosol | 2.3.1.39, 2.3.1.85, 2.3.1.86 | cben:EG339_07395 | -
ACCOACr | ATP + Acetyl-CoA + H2CO3 -> Malonyl-CoA + ADP + Phosphate + H+ | cytosol | 6.4.1.2 | cben:EG339_03425 or cben:EG339_03420 or cben:EG339_03475 or cben:EG339_05840 | -
Fatty-Acid Synthase | (R)-3-Hydroxyoctanoyl-[acyl-carrier protein] <-> (2E)-Octenoyl-[acp] + H2O | cytosol | 2.3.1.85, 2.3.1.86, 4.2.1.58 | chz:CHSO_4643 or cnk:EG343_12360 or cben:EG339_24170 or cben:EG339_04055 | -
Trans Oct-2-Enoyl-[Acp] Reductase | NAD + Octanoyl-ACP <-> NADH + H+ + (2E)-Octenoyl-[acp] | cytosol | 1.3.1.9, 2.3.1.86 | cben:EG339_12760 or cio:CEQ15_04985 | -
Enoyl-[Acyl-Carrier-Protein] Reductase (Nadph) (N-C8:0) | NADPH + H+ + (2E)-Octenoyl-[acp] <-> NADP + Octanoyl-ACP | cytosol | 1.3.1.10, 1.3.1.39, 2.3.1.85 | cio:CEQ15_04985 | -
Fatty-Acid Synthase | D-3-Hydroxyhexanoyl-[acp] <-> (2E)-Hexenoyl-[acp] + H2O | cytosol | 2.3.1.85, 2.3.1.86, 4.2.1.58 | chz:CHSO_4643 or cnk:EG343_12360 or cben:EG339_24170 or cben:EG339_04055 | -
Trans Hex-2-Enoyl-[Acp]-Reductase | NAD + Hexanoyl-ACP <-> NADH + H+ + (2E)-Hexenoyl-[acp] | cytosol | 1.3.1.9, 2.3.1.86 | cben:EG339_12760 or cio:CEQ15_04985 | -
Enoyl-[Acyl-Carrier-Protein] Reductase (Nadph) (N-C6:0) | NADPH + H+ + (2E)-Hexenoyl-[acp] <-> NADP + Hexanoyl-ACP | cytosol | 1.3.1.10, 1.3.1.39, 2.3.1.85 | cio:CEQ15_04985 | -
Fatty-Acid Synthase | (R)-3-Hydroxydecanoyl-[acyl-carrier protein] <-> (2E)-Decenoyl-[acp] + H2O + H+ | cytosol | 2.3.1.85, 2.3.1.86, 4.2.1.58 | chz:CHSO_4643 or cnk:EG343_12360 or cben:EG339_24170 or cben:EG339_04055 | -
2enoyl-acp reductase (c10:0) | NAD + Decanoyl-ACP <-> NADH + 2 H+ + (2E)-Decenoyl-[acp] | cytosol | 1.3.1.9, 2.3.1.86 | cben:EG339_12760 or cio:CEQ15_04985 | -
Enoyl-[Acyl-Carrier-Protein] Reductase (Nadph) (N-C10:0) | NADPH + 2 H+ + (2E)-Decenoyl-[acp] <-> NADP + Decanoyl-ACP | cytosol | 1.3.1.10, 2.3.1.85 | cio:CEQ15_04985 | -
Crotonoyl-[Acyl-Carrier-Protein] Hydratase | (R)-3-Hydroxybutanoyl-[acyl-carrier protein] <-> But-2-enoyl-[acyl-carrier protein] + H2O | cytosol | 4.2.1.58 | chz:CHSO_4643 or cnk:EG343_12360 or cben:EG339_24170 or cben:EG339_04055 | -
2enoyl-acp reductase (c4:0) | NAD + Butyryl-ACP <-> NADH + 2 H+ + But-2-enoyl-[acyl-carrier protein] | cytosol | 1.3.1.9, 2.3.1.86 | cben:EG339_12760 or cio:CEQ15_04985 | -
Enoyl-[Acyl-Carrier-Protein] Reductase (Nadph) (N-C4:0) | NADPH + 2 H+ + But-2-enoyl-[acyl-carrier protein] <-> NADP + Butyryl-ACP | cytosol | 1.3.1.10 | cio:CEQ15_04985 | -
Fatty-Acid Synthase | D-3-Hydroxydodecanoyl-[acp] <-> (2E)-Dodecenoyl-[acp] + H2O | cytosol | 2.3.1.85, 2.3.1.86, 4.2.1.58 | chz:CHSO_4643 or cnk:EG343_12360 or cben:EG339_24170 or cben:EG339_04055 | -
Trans Dodec-2-Enoyl-[Acp] Reductase | NAD + Dodecanoyl-ACP <-> NADH + 2 H+ + (2E)-Dodecenoyl-[acp] | cytosol | 1.3.1.9, 2.3.1.86 | cben:EG339_12760 or cio:CEQ15_04985 | -
Enoyl-[Acyl-Carrier-Protein] Reductase (Nadph) (N-C12:0) | NADPH + 2 H+ + (2E)-Dodecenoyl-[acp] <-> NADP + Dodecanoyl-ACP | cytosol | 1.3.1.10, 1.3.1.39, 2.3.1.85 | cio:CEQ15_04985 | -
Fatty-Acid Synthase | HMA <-> (2E)-Tetradecenoyl-[acp] + H2O | cytosol | 2.3.1.85, 2.3.1.86, 4.2.1.59 | chz:CHSO_4643 or cnk:EG343_12360 or cben:EG339_24170 or cben:EG339_04055 | -
C-acyltransferase(decarboxylating, oxoacyl- and enoyl-reducing) | NAD + Myristoyl-ACP <-> NADH + 2 H+ + (2E)-Tetradecenoyl-[acp] | cytosol | 1.3.1.9, 2.3.1.86 | cben:EG339_12760 or cio:CEQ15_04985 | -
C-acyltransferase(decarboxylating, oxoacyl- and enoyl-reducing and | NADP + Myristoyl-ACP <-> NADPH + 2 H+ + (2E)-Tetradecenoyl-[acp] | cytosol | 1.3.1.10, 2.3.1.85 | cio:CEQ15_04985 | -
Fatty-Acid Synthase | 2 H+ + R-3-hydroxypalmitoyl-acyl-carrierprotein- <-> (2E)-Hexadecenoyl-[acp] + H2O | cytosol | 2.3.1.85, 2.3.1.86, 4.2.1.61 | chz:CHSO_4643 or cnk:EG343_12360 or cben:EG339_24170 or cben:EG339_04055 | -
2enoyl-acp reductase (c16:0) | NAD + hexadecanoyl-acp <-> NADH + H+ + (2E)-Hexadecenoyl-[acp] | cytosol | 1.3.1.9, 2.3.1.86 | cben:EG339_12760 or cio:CEQ15_04985 | -
Hexadecanoyl-[Acyl-Carrier Protein:Malonyl-Coa | NADPH + H+ + (2E)-Hexadecenoyl-[acp] <-> NADP + hexadecanoyl-acp | cytosol | 1.3.1.10, 2.3.1.85 | cio:CEQ15_04985 | -
Acyl-Coenzyme A Ligase | Palmitate + ATP + CoA -> Palmitoyl-CoA + PPi + AMP + H+ | cytosol | 6.2.1.3 | suln:FJR47_05655 or cben:EG339_22835 or cben:EG339_13675 or bli:BL01325 | -